Organism: Secale cereale
Source: MapMan bin assignment (PLAZA 5.0)

Genes assigned to this bin (1):
- GWHGASIY006741

MapMan bin: Chromatin organisation > nucleosome remodeling > CHD chromatin remodeling activities > CHD1-type chromatin remodeling factor (CHR5)
Identifier: 12.4.7.1
Parent bin: Chromatin organisation > nucleosome remodeling > CHD chromatin remodeling activities
